1,6-anhydro-N-acetylmuramate degradation in Roseovarius gaetbuli

Class: Amino-sugar metabolism. Proteins placed by automatic annotation (unreviewed entries).

Member: anhydro-N-acetylmuramic acid kinase (EC 2.7.1.170). Genes: anmK (ROG8370_00046, A0A1X6Y403)
  1,6-anhydro-N-acetyl-beta-muramate + ATP + H2O = N-acetyl-D-muramate 6-phosphate + ADP + H(+) [RHEA:24952]
